Pathway: Amino sugar and nucleotide sugar metabolism - Candidatus Tyloplasma litorale
KEGG pathway tll00520
Organism: Candidatus Tyloplasma litorale (Prokaryotes > Bacteria > Mycoplasmatota > Tyloplasma)
Genes are placed on KEGG's reference pathway by orthology. The organism may not use every step.
Only part of this genome's gene assignments is listed here.
Class: Metabolism > Glycan biosynthesis and metabolism

## UDP-Glc biosynthesis, Glc => UDP-Glc (module M00549, partly present)
1. alpha-D-Glucose => alpha-D-Glucose 6-phosphate. ATP + alpha-D-Glucose <=> ADP + alpha-D-Glucose 6-phosphate (R01786, EC 2.7.1.2). Catalysed by glucokinase: TYPL_3840.
2. alpha-D-Glucose 6-phosphate <=> D-Glucose 1-phosphate. Reaction R00959.
3. D-Glucose 1-phosphate <=> UDP-glucose. UTP + D-Glucose 1-phosphate <=> Diphosphate + UDP-glucose (R00289, EC 2.7.7.9). Catalysed by UTP--glucose-1-phosphate uridylyltransferase: galU (TYPL_3630).

## GDP-Man biosynthesis, Fru-6P => GDP-Man (module M01000, partly present)
1. D-Fructose 6-phosphate <=> D-Mannose 6-phosphate. D-Mannose 6-phosphate <=> D-Fructose 6-phosphate (R00772, EC 5.3.1.8). Catalysed by mannose-6-phosphate isomerase: pmi (TYPL_0930).
2. D-Mannose 6-phosphate <=> D-Mannose 1-phosphate (R01818, EC 5.4.2.8). Catalysed by phosphomannomutase: TYPL_0940.
3. D-Mannose 1-phosphate <=> GDP-mannose. Reaction R00885.

## Further reactions
- UDP-glucose => UDP-glucuronate. UDP-glucose + H2O + 2 NAD+ <=> UDP-glucuronate + 2 NADH + 2 H+ (R00286, EC 1.1.1.22). Catalysed by UDPglucose 6-dehydrogenase: rkpK (TYPL_4390).
- D-Glucosamine 6-phosphate => D-Fructose 6-phosphate. D-Glucosamine 6-phosphate + H2O <=> D-Fructose 6-phosphate + Ammonia (R00765, EC 3.5.99.6). Catalysed by glucosamine-6-phosphate deaminase: nagB (TYPL_2140).
- N-Acetyl-D-glucosamine 6-phosphate => D-Glucosamine 6-phosphate. N-Acetyl-D-glucosamine 6-phosphate + H2O <=> D-Glucosamine 6-phosphate + Acetate (R02059, EC 3.5.1.25). Catalysed by N-acetylglucosamine-6-phosphate deacetylase: TYPL_2120.
- N-Acetyl-D-glucosamine => N-Acetyl-D-glucosamine 6-phosphate. Protein N(pi)-phospho-L-histidine + N-Acetyl-D-glucosamine <=> Protein histidine + N-Acetyl-D-glucosamine 6-phosphate (R05199, EC 2.7.1.193). Catalysed by sugar PTS system EIIA component: TYPL_0780; N-acetylglucosamine PTS system EIICBA or EIICB component: nagE (TYPL_2110).
- N-Acetylmuramic acid 6-phosphate <=> N-Acetyl-D-glucosamine 6-phosphate. (R)-Lactate + N-Acetyl-D-glucosamine 6-phosphate <=> N-Acetylmuramic acid 6-phosphate + H2O (R08555, EC 4.2.1.126). Catalysed by N-acetylmuramic acid 6-phosphate etherase: murQ (TYPL_0760), TYPL_0910.
- N-Acetylmuramate => N-Acetylmuramic acid 6-phosphate. N-Acetylmuramate + Protein N(pi)-phospho-L-histidine <=> N-Acetylmuramic acid 6-phosphate + Protein histidine (R08559, EC 2.7.1.192). Catalysed by sugar PTS system EIIA component: TYPL_0780; N-acetylmuramic acid PTS system EIICB component: murP (TYPL_0750).
- alpha-D-Glucose 6-phosphate <=> beta-D-Fructose 6-phosphate (R02740, EC 5.3.1.9). Catalysed by glucose-6-phosphate isomerase: TYPL_4610.
- alpha-D-Glucose 6-phosphate <=> D-Fructose 6-phosphate (R13199, EC 5.3.1.9). Catalysed by glucose-6-phosphate isomerase: TYPL_4610.
- D-Glucose => alpha-D-Glucose 6-phosphate. Protein N(pi)-phospho-L-histidine + D-Glucose <=> Protein histidine + alpha-D-Glucose 6-phosphate (R02738, EC 2.7.1.199). Catalysed by sugar PTS system EIIA component: TYPL_0780; maltose/glucose PTS system EIICB component: TYPL_3420; glucose PTS system EIICBA or EIICB component: TYPL_4280.
